A KEGG organism pathway
Organism: Toxoplasma gondii (Eukaryotes > Protists > Alveolates > Apicomplexans)
Derived from the reference map by orthology, which does not show that the pathway is active here.

[Genes]
TGME49_219820 (7896827): polyubiquitin UbC, putative [K08770]
RPL40 (7897778): ribosomal-ubiquitin protein RPL40 [K02927]
RPS27A (7893960): ribosomal-ubiquitin protein RPS27A [K02977]
TGME49_290290 (7899388): ubiquitin-activating enzyme E1 family protein [K03178; EC 6.2.1.45]
TGME49_211390 (7900993): hypothetical protein [K10684; EC 6.2.1.45]
TGME49_311500 (7895701): ThiF family protein [K10685; EC 6.2.1.45]
TGME49_264880 (7900952): NEDD8-activating enzyme E1 catalytic subunit [K10686; EC 6.2.1.64]
TGME49_216130 (7897107): ubiquitin conjugating enzyme E2, putative [K10573; EC 2.3.2.23]
TGME49_263490 (7897245): ubiquitin conjugating enzyme E2, putative [K10574; EC 2.3.2.23]
TGME49_319870 (7900799): ubiquitin-conjugating enzyme subfamily protein [K06689; EC 2.3.2.23]
TGME49_202820 (7897504): ubiquitin-conjugating enzyme subfamily protein [K10575; EC 2.3.2.23]
TGME49_300040 (7895160): ubiquitin-conjugating enzyme subfamily protein [K10576; EC 2.3.2.23]
TGME49_208780 (7896575): ubiquitin-conjugating enzyme subfamily protein [K10577]
TGME49_278670 (7901523): ubiquitin-conjugating enzyme subfamily protein [K10578; EC 2.3.2.23]
TGME49_251640 (7899287): ubiquitin-conjugating enzyme subfamily protein [K04554; EC 2.3.2.23]
TGME49_235450 (7900152): ubiquitin-conjugating enzyme subfamily protein [K04649; EC 2.3.2.23]
TGME49_280760 (7899781): RUB1 conjugating enzyme [K10579; EC 2.3.2.34]
TGME49_304770 (7893868): ubiquitin-conjugating enzyme subfamily protein [K10580; EC 2.3.2.23]
TGME49_265380 (7893810): tetratricopeptide repeat (TPR)-/U-box domain-containing protein [K09561; EC 2.3.2.27]
TGME49_305940 (7901317): peptidyl-prolyl cis-trans isomerase, cyclophilin-type domain-containing protein [K10598; EC 5.2.1.8]
TGME49_320210 (7900833): WD domain, G-beta repeat domain containing protein [K10599; EC 2.3.2.27]
TGME49_230440 (7900591): CHY zinc finger domain-containing protein [K10144; EC 2.3.2.27]
TGME49_304460 (7893849): zinc finger, C3HC4 type (RING finger) domain-containing protein [K10601; EC 2.3.2.27]
TGME49_213690 (7898938): ring box protein 1 family protein [K03868; EC 2.3.2.32]
TGME49_289310 (7896417): cullin family protein [K03347]
TGME49_207680 (7896261): suppressor of kinetochore protein 1, putative [K03094]
TGME49_201770 (7894526): cullin 3, putative [K03869]
TGME49_316660 (7897320): cullin family protein [K10609]
TGME49_267520 (7900932): anaphase promoting complex subunit 11, putative [K03358]
TGME49_316620 (7897329): WD domain, G-beta repeat-containing protein [K03364]
TGME49_305950 (7901320): tetratricopeptide repeat-containing protein [K03355]
APC10 (7894204): anaphase-promoting complex subunit APC10 [K03357]

The pathway described above: Ubiquitin mediated proteolysis - Toxoplasma gondii
KEGG pathway tgo04120
Class: Genetic Information Processing > Folding, sorting and degradation
